One subsystem of AGORA2 Campylobacter lari RM2100, a genome-scale metabolic model of Campylobacter lari RM2100, version 2.01: 4 reactions and 3 genes.

- 1-(2-Carboxyphenylamino)-1-deoxy-D-ribulose 5-phosphate + H+ => C-(3-Indolyl)-glycerol 3-phosphate + CO2 + H2O in the cytosol. indole-3-glycerol-phosphate synthase (EC 4.1.1.48), encoded by 306263.5.909_9.peg.
- C-(3-Indolyl)-glycerol 3-phosphate => Glyceraldehyde 3-phosphate + Indole in the cytosol. tryptophan synthase (indoleglycerol phosphate) (EC 4.1.2.8, 4.2.1.20), encoded by g.726.peg.488.
- Indole + L-serine => H2O + L-tryptophan in the cytosol. tryptophan synthase (indole) (EC 4.2.1.122, 4.2.1.20), encoded by g.726.peg.488.
- 2-Oxoglutarate + L-tryptophan <=> L-glutamate + Indolepyruvate in the cytosol. tryptophan transaminase (EC 2.6.1.27), encoded by 306263.5.peg.1345.

Subsystem: Tryptophan metabolism